MapMan bin: Chromatin organisation > post-translational histone modification > histone lysine methylation > class-I histone methyltransferase activities
Species: Actinidia chinensis
Database: MapMan bin assignment (PLAZA 5.0)
Identifier: 12.3.3.2
Parent bin: Chromatin organisation > post-translational histone modification > histone lysine methylation
Child terms with annotated genes: Chromatin organisation > post-translational histone modification > histone lysine methylation > class-I histone methyltransferase activities > PRC2 histone methylation complex (34)

Chromatin organisation > post-translational histone modification > histone lysine methylation > class-I histone methyltransferase activities > PRC2 histone methylation complex (34):
Actinidia00365, Actinidia01313, Actinidia04567, Actinidia07418, Actinidia08697, Actinidia08738, Actinidia09019, Actinidia10705, Actinidia11385, Actinidia11978, Actinidia12038, Actinidia13615, Actinidia14932, Actinidia16694, Actinidia19829, Actinidia20341, Actinidia21398, Actinidia24919, Actinidia25337, Actinidia26783, Actinidia27270, Actinidia31665, Actinidia31782, Actinidia32129, Actinidia34268,
Actinidia34300, Actinidia34532, Actinidia35316, Actinidia36480, Actinidia38631, Actinidia39058, Actinidia39123, Actinidia39707, Actinidia39943
